A KEGG organism pathway
Organism: Mesobacillus jeotgali (Prokaryotes > Bacteria > Bacilli > Mesobacillus)
Projected from a reference pathway through KEGG orthologs, so not all of it need apply to this organism.

## Reactions
L-Tyrosine <=> 3-(4-Hydroxyphenyl)pyruvate. L-Tyrosine + 2-Oxoglutarate <=> 3-(4-Hydroxyphenyl)pyruvate + L-Glutamate (R00734, EC 2.6.1.1, 2.6.1.9). Catalysed by aspartate aminotransferase: FOF60_15885; histidinol-phosphate aminotransferase: hisC (FOF60_09460), hisC (FOF60_16030).
3-(4-Hydroxyphenyl)pyruvate => Homogentisate. 3-(4-Hydroxyphenyl)pyruvate + Oxygen <=> Homogentisate + CO2 (R02521, EC 1.13.11.27). Catalysed by 4-hydroxyphenylpyruvate dioxygenase: hppD (FOF60_09455).
L-Tyrosine <=> 3-(4-Hydroxyphenyl)pyruvate. L-Tyrosine + H2O + NAD+ <=> 3-(4-Hydroxyphenyl)pyruvate + Ammonia + NADH + H+ (R09830, EC 1.4.1.20). Catalysed by phenylalanine dehydrogenase: FOF60_09435.
3,4-Dihydroxyphenylethyleneglycol <=> 3,4-Dihydroxymandelaldehyde. 3,4-Dihydroxyphenylethyleneglycol + NAD+ <=> 3,4-Dihydroxymandelaldehyde + NADH + H+ (R04880, EC 1.1.1.1). Catalysed by S-(hydroxymethyl)glutathione dehydrogenase / alcohol dehydrogenase: FOF60_12555, FOF60_14680; acetaldehyde dehydrogenase / alcohol dehydrogenase: adhE (FOF60_11975).

Name of this pathway: Tyrosine metabolism - Mesobacillus jeotgali
KEGG pathway mjo00350
Class: Metabolism > Amino acid metabolism
